Platelet activation - Mustela nigripes (black-footed ferret)
KEGG pathway mnp04611
Organism: Mustela nigripes (black-footed ferret) (Eukaryotes > Animals > Mammals > Carnivora)
The steps and any description are KEGG's general ones. This genome's genes are matched to them by orthology.
Class: Organismal Systems > Immune system

Platelets play a key and beneficial role for primary hemostasis on the disruption of the integrity of vessel wall. Platelet adhesion and activation at sites of vascular wall injury is initiated by adhesion to adhesive macromolecules, such as collagen and von Willebrand factor (vWF), or by soluble platelet agonists, such as ADP, thrombin, and thromboxane A2. Different receptors are stimulated by various agonists, almost converging in increasing intracellular Ca2+ concentration that stimulate platelet shape change and granule secretion and ultimately induce the "inside-out" signaling process leading to activation of the ligand-binding function of integrin alpha IIb beta 3. Binding of alpha IIb beta 3 to its ligands, mainly fibrinogen, mediates platelet adhesion and aggregation and triggers "outside-in" signaling, resulting in platelet spreading, additional granule secretion, stabilization of platelet adhesion and aggregation, and clot retraction.

## Interactions and regulation (reference wiring, genes placed by orthology)
* Thromboxane A2 activates TBXA2R.
* TBXA2R activates GNA13 and GNAQ.
* GNA13 activates ARHGEF1/ARHGEF12.
* ARHGEF1/ARHGEF12 activates RHOA.
* RHOA activates ROCK1/ROCK2.
* ROCK1/ROCK2 activates PPP1CA group (PPP1CA, PPP1CB, PPP1CC, PPP1R12A) by phosphorylation.
* PPP1CA group activates 132009910 [MYL12] group (132009910 [MYL12], 132017265 [MYL12], 132023504 [MYL12], 132023505 [MYL12]) by dephosphorylation.
* GNAQ activates PLCB2 group (PLCB2, PLCB3, PLCB4, PLCB1).
* PLCB2 group activates D-myo-Inositol 1,4,5-trisphosphate and Diacylglycerol.
* D-myo-Inositol 1,4,5-trisphosphate activates ITPR1/ITPR2/ITPR3.
* Diacylglycerol activates PRKCZ/PRKCI and RASGRP1/RASGRP2.
* RASGRP1/RASGRP2 activates RAP1A/RAP1B.
* RASGRP1/RASGRP2 indirectly activates PLA2G4F group (PLA2G4F, PLA2G4B, PLA2G4E, PLA2G4D, PLA2G4A).
* RAP1A/RAP1B activates APBB1IP.
* APBB1IP activates TLN2/TLN1.
* TLN2/TLN1 activates ITGA2B/ITGB3.
* ITGA2B/ITGB3 activates GNA13.
* ITGA2B/ITGB3 binds FGA/FGB/FGG.
* GNA13 activates SRC.
* SRC activates ARHGAP35 by phosphorylation.
* ARHGAP35 inhibits RHOA.
* PLA2G4F group activates Arachidonate.
* PRKCZ/PRKCI activates RAP1A/RAP1B.
* 132008217 [F2]/132008408 [F2] activates F2R/F2RL3.
* F2R/F2RL3 activates GNA13 and GNAQ.
* ATP activates P2RX1.
* STIM1 indirectly activates ORAI1.
* ADP activates P2RX1, P2RY1 and P2RY12.
* P2RY1 activates GNAQ.
* P2RY12 activates GNAI3/GNAI2/GNAI1.
* GNAI3/GNAI2/GNAI1 activates PIK3CG/PIK3R6/PIK3R5.
* GNAI3/GNAI2/GNAI1 inhibits ADCY1 group (ADCY1, ADCY2, ADCY3, ADCY4, ADCY5, ADCY6, ADCY7, ADCY8, ADCY9).
* ADCY1 group activates 3',5'-Cyclic AMP.
* 3',5'-Cyclic AMP inhibits ITPR1/ITPR2/ITPR3.
* 3',5'-Cyclic AMP activates PRKACB/PRKACA.
* PRKACB/PRKACA activates VASP by phosphorylation.
* VASP activates ACTG1/ACTB.
* ACTG1/ACTB activates ITGA2B/ITGB3.
* Calcium cation activates MYLK3 group (MYLK3, MYLK, MYLK4, MYLK2) and RASGRP1/RASGRP2.
* MYLK3 group activates 132009910 [MYL12] group by phosphorylation.
* FERMT3 activates ITGA2B/ITGB3.
* COL1A1/COL1A2/COL3A1 activates GP6 and ITGA2/ITGB1.
* GP6 binds LYN, FYN and FCER1G.
* FCER1G binds SYK.
* FCER1G activates PIK3CD group (PIK3CD, PIK3CB, PIK3CA, PIK3R3, PIK3R2, PIK3R1).
* PIK3CD group indirectly activates the complex of LCP2 + BTK + PLCG2 and AKT1/AKT2/AKT3.
* AKT1/AKT2/AKT3 activates NOS3 by phosphorylation.
* NOS3 activates Nitric oxide.
* Nitric oxide activates GUCY1A1 group (GUCY1A1, GUCY1A2, GUCY1B1, 132002640 [GUCY1B]).
* GUCY1A1 group activates 3',5'-Cyclic GMP.
* 3',5'-Cyclic GMP activates PRKG1/PRKG2.
* PRKG1/PRKG2 activates MAPK14 group (MAPK14, MAPK13, MAPK11, MAPK12).
* MAPK14 group activates MAPK1/MAPK3/132008541 [ERK].
* MAPK1/MAPK3/132008541 [ERK] indirectly activates PLA2G4F group.
* FYN activates FCER1G by phosphorylation.
* LYN activates FCER1G by phosphorylation.
* ITGA2/ITGB1 activates PIK3CD group.
* Prostaglandin I2 activates PTGIR.
* PTGIR activates 132022063 [GNAS]/132022064 [GNAS]/132022829 [GNAS].
* 132022063 [GNAS]/132022064 [GNAS]/132022829 [GNAS] activates ADCY1 group.
* Phosphatidylinositol-3,4,5-trisphosphate activates RASGRP1/RASGRP2 and AKT1/AKT2/AKT3.
* SYK activates PLCG2.
* PLCG2 activates D-myo-Inositol 1,4,5-trisphosphate and Diacylglycerol.
* ADAMTS13 inhibits VWF.
* VWF activates the complex of GP1BA + GP1BB + GP9 + GP5.
* The complex of GP1BA + GP1BB + GP9 + GP5 binds LYN.
* The complex of GP1BA + GP1BB + GP9 + GP5 activates PIK3CD group.
* PTGS1 activates Prostaglandin H2 and Prostaglandin G2.
* TBXAS1 activates Thromboxane A2.

## Genes
* PTGS1 (132024447): prostaglandin G/H synthase 1 [K00509; EC 1.14.99.1]
* MYLK3 (132006129): myosin light chain kinase 3 isoform X1 [K00907; EC 2.7.11.18]
* MYLK (132011867): myosin light chain kinase, smooth muscle isoform X1 [K00907; EC 2.7.11.18]
* MYLK4 (132018517): myosin light chain kinase family member 4 [K00907; EC 2.7.11.18]
* MYLK2 (132022711): myosin light chain kinase 2, skeletal/cardiac muscle [K00907; EC 2.7.11.18]
* PIK3CD (132001008): phosphatidylinositol 4,5-bisphosphate 3-kinase catalytic subunit delta isoform isoform X1 [K00922; EC 2.7.1.153]
* PIK3CB (132010495): LOW QUALITY PROTEIN: phosphatidylinositol 4,5-bisphosphate 3-kinase catalytic subunit beta isoform [K00922; EC 2.7.1.153]
* PIK3CA (132012033): phosphatidylinositol 4,5-bisphosphate 3-kinase catalytic subunit alpha isoform [K00922; EC 2.7.1.153]
* 132008217: prothrombin [K01313; EC 3.4.21.5]
* 132008408: prothrombin [K01313; EC 3.4.21.5]
* TBXAS1 (132015648): thromboxane-A synthase [K01832; EC 5.3.99.5]
* PIK3R3 (132000809): phosphatidylinositol 3-kinase regulatory subunit gamma isoform X1 [K02649]
* PIK3R2 (132011173): phosphatidylinositol 3-kinase regulatory subunit beta [K02649]
* PIK3R1 (132028693): phosphatidylinositol 3-kinase regulatory subunit alpha isoform X1 [K02649]
* VWF (132019941): von Willebrand factor [K03900]
* FGA (132000957): fibrinogen alpha chain [K03903]
* FGB (132000964): fibrinogen beta chain [K03904]
* FGG (132000952): fibrinogen gamma chain [K03905]
* F2R (132028743): proteinase-activated receptor 1 [K03914]
* F2RL3 (132009748): proteinase-activated receptor 4 isoform X1 [K04236]
* PTGIR (132005200): prostacyclin receptor [K04263]
* TBXA2R (132010782): thromboxane A2 receptor [K04264]
* P2RY1 (132012121): P2Y purinoceptor 1 [K04270]
* P2RY12 (132012124): P2Y purinoceptor 12 [K04298]
* PRKACB (132001064): cAMP-dependent protein kinase catalytic subunit beta isoform X1 [K04345; EC 2.7.11.11]
* PRKACA (132011072): cAMP-dependent protein kinase catalytic subunit alpha [K04345; EC 2.7.11.11]
* RASGRP1 (131999617): RAS guanyl-releasing protein 1 isoform X1 [K04350]
* RAP1A (132001295): ras-related protein Rap-1A [K04353]
* 132008541: mitogen-activated protein kinase 1-like [K04371; EC 2.7.11.24]
* MAPK1 (132023779): mitogen-activated protein kinase 1 [K04371; EC 2.7.11.24]
* MAPK3 (132026755): mitogen-activated protein kinase 3 [K04371; EC 2.7.11.24]
* MAPK14 (132017920): mitogen-activated protein kinase 14 isoform X1 [K04441; EC 2.7.11.24]
* MAPK13 (132017921): mitogen-activated protein kinase 13 isoform X1 [K04441; EC 2.7.11.24]
* MAPK11 (132019083): mitogen-activated protein kinase 11 [K04441; EC 2.7.11.24]
* MAPK12 (132019085): mitogen-activated protein kinase 12 isoform X1 [K04441; EC 2.7.11.24]
* AKT1 (132000311): RAC-alpha serine/threonine-protein kinase [K04456; EC 2.7.11.1]
* AKT2 (132005674): RAC-beta serine/threonine-protein kinase isoform X1 [K04456; EC 2.7.11.1]
* AKT3 (132025379): RAC-gamma serine/threonine-protein kinase [K04456; EC 2.7.11.1]
* RHOA (132011318): transforming protein RhoA [K04513]
* ROCK1 (132023518): rho-associated protein kinase 1 isoform X1 [K04514; EC 2.7.11.39]
* GNAI3 (132001262): guanine nucleotide-binding protein G(i) subunit alpha-3 [K04630]
* GNAI2 (132011347): guanine nucleotide-binding protein G(i) subunit alpha-2 [K04630]
* GNAI1 (132015994): guanine nucleotide-binding protein G(i) subunit alpha-1 [K04630]
* 132022063: LOW QUALITY PROTEIN: guanine nucleotide-binding protein G(s) subunit alpha isoforms XLas-like [K04632]
* 132022064: guanine nucleotide-binding protein G(s) subunit alpha isoform X1 [K04632]
* 132022829: neuroendocrine secretory protein 55 [K04632]
* GNAQ (132024788): guanine nucleotide-binding protein G(q) subunit alpha [K04634]
* GNA13 (132004175): guanine nucleotide-binding protein subunit alpha-13 [K04639]
* ITPR1 (132011514): inositol 1,4,5-trisphosphate receptor type 1 [K04958]
* ITPR2 (132019550): inositol 1,4,5-trisphosphate receptor type 2 isoform X1 [K04959]
* ITPR3 (132017890): inositol 1,4,5-trisphosphate receptor type 3 isoform X1 [K04960]
* P2RX1 (132003472): P2X purinoceptor 1 [K05215]
* ACTG1 (132003745): actin, cytoplasmic 2 [K05692]
* ACTB (132026463): actin, cytoplasmic 1 [K05692]
* FYN (132018370): tyrosine-protein kinase Fyn isoform X1 [K05703; EC 2.7.10.2]
* SRC (132021907): proto-oncogene tyrosine-protein kinase Src isoform X1 [K05704; EC 2.7.10.2]
* ITGB1 (132020196): integrin beta-1 [K05719]
* ARHGAP35 (132005749): rho GTPase-activating protein 35 [K05732]
* LYN (132014023): tyrosine-protein kinase Lyn isoform X1 [K05854; EC 2.7.10.2]
* SYK (132024902): tyrosine-protein kinase SYK isoform X1 [K05855; EC 2.7.10.2]
* PLCB2 (131999626): 1-phosphatidylinositol 4,5-bisphosphate phosphodiesterase beta-2 isoform X1 [K05858; EC 3.1.4.11]
* PLCB3 (132019538): 1-phosphatidylinositol 4,5-bisphosphate phosphodiesterase beta-3 [K05858; EC 3.1.4.11]
* PLCB4 (132021732): 1-phosphatidylinositol 4,5-bisphosphate phosphodiesterase beta-4 isoform X1 [K05858; EC 3.1.4.11]
* PLCB1 (132021734): 1-phosphatidylinositol 4,5-bisphosphate phosphodiesterase beta-1 isoform X1 [K05858; EC 3.1.4.11]
* PLCG2 (132005665): 1-phosphatidylinositol 4,5-bisphosphate phosphodiesterase gamma-2 [K05859; EC 3.1.4.11]
* PRKCI (132012058): protein kinase C iota type [K06069; EC 2.7.11.13]
* COL1A1 (132003979): collagen alpha-1(I) chain [K06236]
* COL1A2 (132015941): collagen alpha-2(I) chain [K06236]
* GP5 (132010507): LOW QUALITY PROTEIN: platelet glycoprotein V [K06260]
* GP1BA (132003856): platelet glycoprotein Ib alpha chain [K06261]
* GP1BB (132023431): platelet glycoprotein Ib beta chain [K06262]
* GP9 (132009904): platelet glycoprotein IX [K06263]
* GP6 (132005802): platelet glycoprotein VI [K06264]
* PPP1CA (132017911): serine/threonine-protein phosphatase PP1-alpha catalytic subunit [K06269; EC 3.1.3.16]
* PPP1CB (132021249): serine/threonine-protein phosphatase PP1-beta catalytic subunit [K06269; EC 3.1.3.16]
* PPP1CC (132023151): serine/threonine-protein phosphatase PP1-gamma catalytic subunit [K06269; EC 3.1.3.16]
* PPP1R12A (132019394): protein phosphatase 1 regulatory subunit 12A isoform X1 [K06270]
* TLN2 (131999469): talin-2 isoform X1 [K06271]
* TLN1 (132024612): talin-1 isoform X1 [K06271]
* VASP (132005396): vasodilator-stimulated phosphoprotein isoform X1 [K06274]
* ITGA2B (132003633): integrin alpha-IIb [K06476]
* ITGA2 (132028299): integrin alpha-2 [K06481]
* ITGB3 (132004398): integrin beta-3 [K06493]
* LCP2 (132028413): lymphocyte cytosolic protein 2 [K07361]
* BTK (132006911): tyrosine-protein kinase BTK [K07370; EC 2.7.10.2]
* PRKG1 (132016227): cGMP-dependent protein kinase 1 isoform X1 [K07376; EC 2.7.11.12]
* ARHGEF12 (132026896): rho guanine nucleotide exchange factor 12 isoform X1 [K07532]
* RAP1B (132019439): ras-related protein Rap-1b [K07836]
* FCER1G (132026228): high affinity immunoglobulin epsilon receptor subunit gamma [K07983]
* ADCY1 (132016088): adenylate cyclase type 1 isoform X1 [K08041; EC 4.6.1.1]
* ADCY2 (132028199): adenylate cyclase type 2 [K08042; EC 4.6.1.1]
* ADCY3 (132021183): adenylate cyclase type 3 isoform X1 [K08043; EC 4.6.1.1]
* ADCY4 (131999850): adenylate cyclase type 4 isoform X1 [K08044; EC 4.6.1.1]
* ADCY5 (132011863): adenylate cyclase type 5 isoform X1 [K08045; EC 4.6.1.1]
* ADCY6 (132019632): adenylate cyclase type 6 [K08046; EC 4.6.1.1]
* ADCY7 (132005324): adenylate cyclase type 7 isoform X1 [K08047; EC 4.6.1.1]
* ADCY8 (132014306): adenylate cyclase type 8 isoform X1 [K08048; EC 4.6.1.1]
* ADCY9 (132026955): adenylate cyclase type 9 isoform X1 [K08049; EC 4.6.1.1]
* SNAP23 (131999671): synaptosomal-associated protein 23 [K08508]
* VAMP8 (132021397): vesicle-associated membrane protein 8 [K08512]
* ADAMTS13 (132024277): A disintegrin and metalloproteinase with thrombospondin motifs 13 isoform X1 [K08627; EC 3.4.24.87]
* GUCY1A1 (132000878): guanylate cyclase soluble subunit alpha-1 [K12318; EC 4.6.1.2]
* GUCY1A2 (132021657): guanylate cyclase soluble subunit alpha-2 [K12318; EC 4.6.1.2]
* GUCY1B1 (132000874): guanylate cyclase soluble subunit beta-1 [K12319; EC 4.6.1.2]
* 132002640: guanylate cyclase soluble subunit beta-2-like [K12319; EC 4.6.1.2]
* ARHGEF1 (132004999): rho guanine nucleotide exchange factor 1 isoform X1 [K12330]
* RASGRP2 (132019319): RAS guanyl-releasing protein 2 isoform X1 [K12361]
* 132009910: myosin regulatory light chain 12B-like [K12757]
* 132017265: myosin regulatory light chain 12B-like [K12757]
* 132023504: myosin regulatory light polypeptide 9 [K12757]
* 132023505: myosin regulatory light chain 12B [K12757]
* NOS3 (132015570): nitric oxide synthase 3 isoform X1 [K13242; EC 1.14.13.39]
* ORAI1 (132023129): calcium release-activated calcium channel protein 1 isoform X1 [K16056]
* STIM1 (132023627): stromal interaction molecule 1 isoform X1 [K16059]
* PLA2G4F (131998712): cytosolic phospholipase A2 zeta [K16342; EC 3.1.1.4]
* PLA2G4B (131999661): cytosolic phospholipase A2 beta [K16342; EC 3.1.1.4]
* PLA2G4E (131999663): cytosolic phospholipase A2 epsilon [K16342; EC 3.1.1.4]
* PLA2G4D (131999664): cytosolic phospholipase A2 delta [K16342; EC 3.1.1.4]
* PLA2G4A (132025971): cytosolic phospholipase A2 [K16342; EC 3.1.1.4]
* FERMT3 (132019575): fermitin family homolog 3 [K17084]
* ROCK2 (132021141): rho-associated protein kinase 2 [K17388; EC 2.7.11.39]
* APBB1IP (132020082): amyloid beta A4 precursor protein-binding family B member 1-interacting protein [K17704]
* PRKCZ (132001225): protein kinase C zeta type isoform X1 [K18952; EC 2.7.11.13]
* PRKG2 (132007578): cGMP-dependent protein kinase 2 isoform X1 [K19477; EC 2.7.11.12]
* COL3A1 (132013377): collagen type III alpha [K19720]
* PIK3CG (132016030): phosphatidylinositol 4,5-bisphosphate 3-kinase catalytic subunit gamma isoform [K21289; EC 2.7.1.153]
* PIK3R6 (132003533): phosphoinositide 3-kinase regulatory subunit 6 isoform X1 [K21290]
* PIK3R5 (132004319): phosphoinositide 3-kinase regulatory subunit 5 isoform X1 [K21290]
